aerobic respiration III (alternative oxidase pathway)

Organism: Zea mays CML333
Source: MaizeGDB_E2P2_CML333 E2P2 pathway table (computationally predicted pathway/genome database)

Identifier: PWY-4302
Synonyms: aerobic respiration -- electron donor III; alternative oxidase pathway
Pathway class: Aerobic Respiration; Electron Transfer Chains
Evidence in the reference record: computational

Summary (from the reference record of this pathway):
The alternative terminal oxidase pathway is found in the mitochondrial respiratory chain of plants (also known as the electron transport chain, or ETC), as well as some fungi and protists [PMID 9349280, 9426242, 12228600, 10981696, 11405094], but is absent from animal mitochondria. Unlike the cytochrome respiratory pathway (see aerobic respiration I (cytochrome c)), the alternative pathway is not coupled to synthesis of ATP and is not inhibited by cyanide. It is however inhibited by substituted hydroxamic acids such as salicylhydroxamic acid (SHAM) and n-propyl-gallate. Alternative oxidase (AOX) activity was first described as oxygen consumption in the presence of cyanide from the study of lily pollen and was later found in high levels in the thermogenic inflorescences of the unusual group of plants belonging to the family Araceae. In this family AOX allows rapid, uncoupled respiration, leading to a characteristic heating of the inflorescence. This process, also known as thermogenesis, uses the heat produced during flowering to volatize a compound that attracts pollinating insects. In other, more typical plant species, AOX activity has been proposed to be involved in response to oxidative stress. There, AOX would be used to minimize the formation of reactive oxygen species by preventing the overreduction of the ETC. The pathway has drawn special interest as a target for anti-parasite therapeutics since it was shown to play a key role in the respiration of the trypanosome, better known as the causative agent of African sleeping sickness [PMID 7581322]. The alternative pathway branches from the cytochrome pathway in the inner mitochondrial membrane at the ubiquinone pool and passes electrons to a single terminal oxidase, the alternative oxidase. This protein reduces molecular oxygen to water in a single four-electron transfer step. The electron transport through the alternative oxidase from ubiquinone to water does not contribute to the transmembrane potential and wastes two of the three coupling sites that are part of the cytochrome pathway. Some energy production is nevertheless achieved through the phosphorylating potential of NADH dehydrogenase (complex I) [PMID 15012279]. Note: The existence of this pathway in poplar has been computationally predicted. A preliminary review by a curator, based on various criteria, indicates that the pathway might be relevant in poplar. Nevertheless, the existence of this pathway in poplar has not been experimentally verified. For more information on the pathway please refer to the corresponding PlantCyc pathway linked to this page.

Steps:
1. 5 H+ [in] + NADH [in] + a ubiquinone <=> 4 H+ [out] + NAD+ [in] + a ubiquinol (EC 7.1.1.2; NADH-DEHYDROG-A-RXN; location: inner membrane (sensu Gram-negative Bacteria))
   no enzyme is linked to this step in the database
2. 2 ubiquinol + dioxygen [in] => 2 ubiquinone + 2 H2O [in] (EC 1.10.3.11; RXN-6883)
   enzyme: ubiquinol oxidase (non-electrogenic), encoded by Zm00026ab067020, Zm00026ab067040, Zm00026ab071720, Zm00026ab071730, Zm00026ab071740, Zm00026ab254160
3. a ubiquinone + succinate [in] => a ubiquinol + fumarate [in] (EC 1.3.5.1; SUCCINATE-DEHYDROGENASE-UBIQUINONE-RXN; location: inner membrane (sensu Gram-negative Bacteria))
   enzyme: succinate dehydrogenase, encoded by Zm00026ab044740, Zm00026ab089310, Zm00026ab098710, Zm00026ab118040, Zm00026ab175200, Zm00026ab188940, Zm00026ab216550, Zm00026ab223730, Zm00026ab231210, Zm00026ab264300, Zm00026ab296860, Zm00026ab302720, Zm00026ab341030, Zm00026ab369550, Zm00026ab378070, Zm00026ab406170

Genes (22): Zm00026ab067020, Zm00026ab067040, Zm00026ab071720, Zm00026ab071730, Zm00026ab071740, Zm00026ab254160, Zm00026ab044740, Zm00026ab089310, Zm00026ab098710, Zm00026ab118040, Zm00026ab175200, Zm00026ab188940, Zm00026ab216550, Zm00026ab223730, Zm00026ab231210, Zm00026ab264300, Zm00026ab296860, Zm00026ab302720, Zm00026ab341030, Zm00026ab369550, Zm00026ab378070, Zm00026ab406170
